Purine nucleoside salvage in Tenacibaculum gallaicum

Class: Purine metabolism. Proteins placed by automatic annotation (unreviewed entries).

Other members. Genes: C7448_101144 (A0A3E0IBR1)
